Pathway: Pentose phosphate pathway - Thermomonospora curvata
KEGG pathway tcu00030
Organism: Thermomonospora curvata (Prokaryotes > Bacteria > Actinomycetota > Thermomonospora)
Genes are placed on KEGG's reference pathway by orthology. The organism may not use every step.
Class: Metabolism > Carbohydrate metabolism

Pentose phosphate pathway (Pentose phosphate cycle) (module M00004, complete in this genome)
1. beta-D-Glucose 6-phosphate => D-Glucono-1,5-lactone 6-phosphate. beta-D-Glucose 6-phosphate + NADP+ <=> D-Glucono-1,5-lactone 6-phosphate + NADPH + H+ (R02736, EC 1.1.1.363, 1.1.1.49). Catalysed by glucose-6-phosphate 1-dehydrogenase: Tcur_2210. Alternatively: beta-D-Glucose 6-phosphate + NAD+ <=> D-Glucono-1,5-lactone 6-phosphate + NADH + H+ (R10907, EC 1.1.1.363). Catalysed by glucose-6-phosphate 1-dehydrogenase: Tcur_2210.
2. D-Glucono-1,5-lactone 6-phosphate => 6-Phospho-D-gluconate. D-Glucono-1,5-lactone 6-phosphate + H2O <=> 6-Phospho-D-gluconate (R02035, EC 3.1.1.31). Catalysed by 6-phosphogluconolactonase: Tcur_2208.
3. 6-Phospho-D-gluconate => D-Ribulose 5-phosphate. 6-Phospho-D-gluconate + NADP+ <=> D-Ribulose 5-phosphate + CO2 + NADPH + H+ (R01528, EC 1.1.1.44). Catalysed by 6-phosphogluconate dehydrogenase: Tcur_2816, Tcur_0003. Alternatively: 6-Phospho-D-gluconate + NAD+ <=> D-Ribulose 5-phosphate + CO2 + NADH + H+ (R10221, EC 1.1.1.343). Catalysed by 6-phosphogluconate dehydrogenase: Tcur_2816, Tcur_0003.
4. D-Ribulose 5-phosphate <=> D-Xylulose 5-phosphate (R01529, EC 5.1.3.1). Catalysed by ribulose-phosphate 3-epimerase: Tcur_2997.
5. From the product of step 3: D-Ribulose 5-phosphate <=> D-Ribose 5-phosphate. D-Ribose 5-phosphate <=> D-Ribulose 5-phosphate (R01056, EC 5.3.1.6). Catalysed by ribose 5-phosphate isomerase B: Tcur_1356.
6. D-Ribose 5-phosphate + D-Xylulose 5-phosphate <=> Sedoheptulose 7-phosphate + D-Glyceraldehyde 3-phosphate. Sedoheptulose 7-phosphate + D-Glyceraldehyde 3-phosphate <=> D-Ribose 5-phosphate + D-Xylulose 5-phosphate (R01641, EC 2.2.1.1). Catalysed by transketolase: Tcur_2214.
7. Sedoheptulose 7-phosphate + D-Glyceraldehyde 3-phosphate <=> D-Erythrose 4-phosphate + D-Fructose 6-phosphate (R08575, EC 2.2.1.2). Catalysed by transaldolase: Tcur_2213.
8. D-Erythrose 4-phosphate + D-Xylulose 5-phosphate <=> D-Fructose 6-phosphate + D-Glyceraldehyde 3-phosphate. D-Fructose 6-phosphate + D-Glyceraldehyde 3-phosphate <=> D-Erythrose 4-phosphate + D-Xylulose 5-phosphate (R01067, EC 2.2.1.1). Catalysed by transketolase: Tcur_2214.
9. D-Fructose 6-phosphate <=> alpha-D-Glucose 6-phosphate. alpha-D-Glucose 6-phosphate <=> D-Fructose 6-phosphate (R13199, EC 5.3.1.9). Catalysed by glucose-6-phosphate isomerase: Tcur_2212; glucose/mannose-6-phosphate isomerase: Tcur_4061.
10. alpha-D-Glucose 6-phosphate <=> beta-D-Glucose 6-phosphate (R02739, EC 5.3.1.9). Catalysed by glucose-6-phosphate isomerase: Tcur_2212; glucose/mannose-6-phosphate isomerase: Tcur_4061.

Entner-Doudoroff pathway, glucose-6P => glyceraldehyde-3P + pyruvate (module M00008, complete in this genome)
1. beta-D-Glucose 6-phosphate => D-Glucono-1,5-lactone 6-phosphate. Reaction R02736 (Tcur_2210), as in step 1 of module M00004.
2. D-Glucono-1,5-lactone 6-phosphate => 6-Phospho-D-gluconate. Reaction R02035 (Tcur_2208), as in step 2 of module M00004.
3. 6-Phospho-D-gluconate => 2-Dehydro-3-deoxy-6-phospho-D-gluconate. 6-Phospho-D-gluconate <=> 2-Dehydro-3-deoxy-6-phospho-D-gluconate + H2O (R02036, EC 4.2.1.12). Catalysed by phosphogluconate dehydratase: Tcur_1742.
4. 2-Dehydro-3-deoxy-6-phospho-D-gluconate <=> D-Glyceraldehyde 3-phosphate + Pyruvate (R05605, EC 4.1.2.14). Catalysed by 2-dehydro-3-deoxyphosphogluconate aldolase / (4S)-4-hydroxy-2-oxoglutarate aldolase: Tcur_1744.

Formaldehyde assimilation, ribulose monophosphate pathway (module M00345, partly present)
1. D-Ribulose 5-phosphate + Formaldehyde <=> D-arabino-Hex-3-ulose 6-phosphate. Reaction R05338. No gene is listed for this step.
2. D-arabino-Hex-3-ulose 6-phosphate <=> D-Fructose 6-phosphate. Reaction R05339. No gene is listed for this step.
3. D-Fructose 6-phosphate => D-Fructose 1,6-bisphosphate. ATP + D-Fructose 6-phosphate <=> ADP + D-Fructose 1,6-bisphosphate (R00756, EC 2.7.1.11). Catalysed by ATP-dependent phosphofructokinase / diphosphate-dependent phosphofructokinase: Tcur_3043.
4. D-Fructose 1,6-bisphosphate <=> D-Glyceraldehyde 3-phosphate. D-Fructose 1,6-bisphosphate <=> Glycerone phosphate + D-Glyceraldehyde 3-phosphate (R01068, EC 4.1.2.13). Catalysed by fructose-bisphosphate aldolase, class II: Tcur_0207.

Further reactions
* D-Ribose 5-phosphate <=> 5-Phospho-alpha-D-ribose 1-diphosphate. ATP + D-Ribose 5-phosphate <=> AMP + 5-Phospho-alpha-D-ribose 1-diphosphate (R01049, EC 2.7.6.1). Catalysed by ribose-phosphate pyrophosphokinase: Tcur_0998.
* D-Xylulose 5-phosphate => D-Glyceraldehyde 3-phosphate. D-Xylulose 5-phosphate + Orthophosphate <=> Acetyl phosphate + D-Glyceraldehyde 3-phosphate + H2O (R01621, EC 4.1.2.9). Catalysed by xylulose-5-phosphate/fructose-6-phosphate phosphoketolase: Tcur_1271.
* D-Fructose 6-phosphate <=> D-Fructose 1,6-bisphosphate. Diphosphate + D-Fructose 6-phosphate <=> Orthophosphate + D-Fructose 1,6-bisphosphate (R00764, EC 2.7.1.90). Catalysed by ATP-dependent phosphofructokinase / diphosphate-dependent phosphofructokinase: Tcur_3043.
* D-Fructose 1,6-bisphosphate => D-Fructose 6-phosphate. D-Fructose 1,6-bisphosphate + H2O <=> D-Fructose 6-phosphate + Orthophosphate (R00762, EC 3.1.3.11). Catalysed by fructose-1,6-bisphosphatase II: Tcur_1085.
* alpha-D-Glucose 6-phosphate <=> beta-D-Fructose 6-phosphate (R02740, EC 5.3.1.9). Catalysed by glucose-6-phosphate isomerase: Tcur_2212; glucose/mannose-6-phosphate isomerase: Tcur_4061.
* D-Gluconic acid => 6-Phospho-D-gluconate. ATP + D-Gluconic acid <=> ADP + 6-Phospho-D-gluconate (R01737, EC 2.7.1.12). Catalysed by gluconokinase: Tcur_3878.
* alpha-D-Ribose 1-phosphate <=> D-Ribose 5-phosphate (R01057, EC 5.4.2.2). Catalysed by phosphoglucomutase: Tcur_1724.
* 2-Deoxy-D-ribose 5-phosphate <=> D-Glyceraldehyde 3-phosphate. 2-Deoxy-D-ribose 5-phosphate <=> D-Glyceraldehyde 3-phosphate + Acetaldehyde (R01066, EC 4.1.2.4). Catalysed by deoxyribose-phosphate aldolase: Tcur_0850.

Modules complete in this genome
* Pentose phosphate pathway (Pentose phosphate cycle) (M00004)
* PRPP biosynthesis, ribose-5P => PRPP (M00005)
* Pentose phosphate pathway, oxidative phase, glucose-6P => ribulose-5P (M00006)
* Pentose phosphate pathway, non-oxidative phase, fructose-6P => ribose-5P (M00007)
* Entner-Doudoroff pathway, glucose-6P => glyceraldehyde-3P + pyruvate (M00008)
